Clusters of the STRING functional association network
Organism: Drosophila melanogaster
Each line gives the genes, then the name.

CG11629, CG4847, CG5522, Obp50e, CG15283, rau, nmd -> Mixed, incl. Protein of unknown function (DUF1674), and Extraction of mislocalized protein from mitochondrial outer membrane
CG30413, CG9184, CG12011, CG16700, CG14110, CG10591, MFS9, CG13159, CG14756, aralar1, CG31792, nur -> Mostly uncharacterized, incl. Malate-aspartate shuttle, and ABC transporter C family, six-transmembrane helical domain 2
CG9184, CG14110, CG10591, CG13159, CG14756 -> Mixed, incl. Post-translational protein phosphorylation
CG16700, MFS9, aralar1, CG31792, nur -> Mixed, incl. Malate-aspartate shuttle, and ABC transporter C family, six-transmembrane helical domain 2
Lsm12a, CG33057, Ddx1, RtcB, Atx2, CG31249, Archease, CG5913, CG6709, Hez, CG42458, tyf, CG42660 -> tRNA-splicing ligase complex, and Circadian rhythm - fly
CG9689, CG12009, CG14997, CG32053, Mes2, CG2017, CG8312, CG12279, CG7966, CG7054, CG33099, CG13640, CG17669, mthl4, Camp, sprt, CG34207, CG34224, CG34242, CG18765, CG30022, CG13577, CG42649, nw, CG12768, CG31157, CG17327, babos, CG2004 -> Mixed, incl. Sulfur metabolism, and Transcription factor Adf-1
CG9689, CG12009, CG32053, Mes2, CG8312, CG13640, mthl4, Camp, CG34207, CG34224, CG18765, CG42649, nw, CG12768, CG31157, babos -> Mostly uncharacterized, incl. Nuclear transcription factor Y subunit A, and Transmembrane protein 135
CG9689, CG32053, mthl4, Camp, CG34207, CG34224, CG18765, CG42649, nw, CG31157, babos -> Mostly uncharacterized, incl. Nuclear transcription factor Y subunit A, and Transmembrane protein 135
CG34207, CG18765, CG42649, nw, CG31157 -> Mixed, incl. Transmembrane protein 135, and Regulation of imaginal disc-derived wing size
Lsm12a, Atx2, CG6709, Hez, tyf -> AD domain, and Regulation of synapse structural plasticity
CG12009, Mes2, CG8312, CG13640, CG12768 -> Chitin binding Peritrophin-A domain, and Transcription factor Adf-1
CG14997, CG2017, CG12279, CG7966, CG7054, CG33099, CG17669, sprt, CG34242, CG30022, CG13577, CG17327 -> Mixed, incl. Sulfur metabolism, and GTP binding protein 1-like, GTP-binding domain
CG14997, CG12279, CG7966, sprt, CG30022 -> Sulfur metabolism
CG11384, dpr8, dpr18, CG17839, dpr10, Inx6, DIP-theta, DIP-zeta, dpr19, DIP-kappa, Sidpn, dpr5, dpr17, beat-Vb, beat-IIa, cDIP, DIP-gamma, chrb, dpr1, side-III, side-VI, side-VIII, DIP-iota, sona, CG13358, beat-VII, DIP-beta, DIP-epsilon, dpr13, dpr4, dpr12, pio, Vdup1, DIP-eta, dpr14, side-IV, side, CG14830, side-V, Inx3, CG3655, side-VII, Inx2, stx, beat-VI, DIP-delta, DIP-alpha, dpr7, dpr3, ogre, dpr11, beat-Va, dpr16, dpr2, beat-Ia, dpr6, dpr9, beat-Vc -> Zwei Ig domain protein zig-8, and Immunoglobulin
CG11384, dpr8, dpr18, dpr10, Inx6, DIP-theta, DIP-zeta, dpr19, DIP-kappa, dpr5, dpr17, cDIP, DIP-gamma, chrb, dpr1, DIP-iota, CG13358, DIP-beta, DIP-epsilon, dpr13, dpr4, dpr12, pio, Vdup1, DIP-eta, dpr14, CG14830, Inx3, CG3655, Inx2, stx, DIP-delta, DIP-alpha, dpr7, dpr3, ogre, dpr11, dpr16, dpr2, dpr6, dpr9 -> Zwei Ig domain protein zig-8, and Role of ABL in ROBO-SLIT signaling
dpr8, dpr18, dpr10, DIP-theta, DIP-zeta, dpr19, DIP-kappa, dpr5, dpr17, cDIP, DIP-gamma, dpr1, DIP-beta, DIP-epsilon, dpr13, dpr4, dpr12, DIP-eta, DIP-delta, DIP-alpha, dpr7, dpr3, dpr11, dpr16, dpr2, dpr6, dpr9 -> Zwei Ig domain protein zig-8, and Role of ABL in ROBO-SLIT signaling
dpr8, dpr18, dpr10, DIP-zeta, dpr19, dpr17, cDIP, DIP-gamma, DIP-beta, DIP-epsilon, dpr13, dpr12, DIP-delta, DIP-alpha, dpr11, dpr16, dpr6, dpr9 -> Zwei Ig domain protein zig-8, and Role of ABL in ROBO-SLIT signaling
dpr8, dpr10, cDIP, DIP-beta, DIP-alpha, dpr6 -> Zwei Ig domain protein zig-8, and Role of ABL in ROBO-SLIT signaling
dpr18, DIP-zeta, DIP-epsilon, dpr13, dpr16 -> Zwei Ig domain protein zig-8, and Role of ABL in ROBO-SLIT signaling
DIP-theta, DIP-kappa, dpr5, dpr7, dpr3, dpr2 -> Zwei Ig domain protein zig-8, and Establishment of synaptic specificity at neuromuscular junction
CG11384, Inx6, chrb, pio, Vdup1, CG14830, Inx3, CG3655, Inx2, ogre -> Innexin, and Glycosyltransferase family 92
pio, Inx3, CG3655, Inx2, ogre -> Innexin, and Chitin-based cuticle attachment to epithelium
CG33057, Ddx1, RtcB, CG31249, Archease, CG5913 -> tRNA-splicing ligase complex, and DNA/RNA helicase activity
Sidpn, beat-Vb, beat-IIa, side-III, side-VI, side-VIII, beat-VII, side-IV, side, side-V, beat-VI, beat-Va, beat-Ia, beat-Vc -> CD80-like, immunoglobulin C2-set, and Heterophilic cell-cell adhesion via plasma membrane cell adhesion molecules
beat-IIa, side-VIII, beat-VII, side-IV, side-V, beat-VI -> CD80-like, immunoglobulin C2-set
beat-Vb, side-III, side-VI, beat-Va, beat-Vc -> Heterophilic cell-cell adhesion via plasma membrane cell adhesion molecules, and CD80-like, immunoglobulin C2-set
pck, bou, Tsf2, Nrx-IV, crim, sinu, cold, Cont, Mcr, Bsg, CG14274, crok, CG6583, twit, CG9336, CG31675, alpha-Est6, pasi2, repo, udt, alrm, CG12880, CG2006, CG2310, kune, Lac, CG13747, CG12825, CG4409, CG42288, CG11902, CG31195, moody, pasi1, Nrg, CG14401, CG43780, CG13288, Dbp80, CG9338, gcm, CG31676, dtn, CG45263, naz, CG7781, CG33941 -> Mixed, incl. Septate junction assembly, and Protein quiver
pck, bou, Tsf2, Nrx-IV, crim, sinu, cold, Cont, Mcr, CG14274, crok, CG6583, twit, CG9336, CG31675, alpha-Est6, pasi2, udt, CG12880, kune, Lac, CG13747, CG12825, CG42288, CG31195, pasi1, Nrg, CG14401, CG43780, CG13288, Dbp80, CG9338, CG31676, dtn, CG45263, CG7781, CG33941 -> Mixed, incl. Septate junction assembly, and Protein quiver
pck, bou, Tsf2, Nrx-IV, crim, sinu, cold, Cont, Mcr, pasi2, udt, CG12880, kune, Lac, CG13747, CG12825, CG42288, CG31195, pasi1, Nrg, CG43780, CG13288, dtn, CG45263, CG33941 -> Septate junction assembly, and Protein of unknown function DUF4728
pck, bou, Tsf2, Nrx-IV, crim, sinu, cold, Cont, Mcr, pasi2, kune, Lac, CG13747, CG12825, CG42288, pasi1, Nrg, CG43780, CG13288 -> Septate junction assembly, and Protein of unknown function DUF4728
pck, Tsf2, Nrx-IV, sinu, Cont, Mcr, kune, Lac, Nrg, CG43780 -> Nerve maturation, and PMP-22/EMP/MP20/Claudin superfamily
Nrx-IV, Cont, kune, Lac, Nrg -> Nerve maturation, and PMP-22/EMP/MP20/Claudin family
pasi2, CG13747, CG12825, CG42288, pasi1, CG13288 -> Protein of unknown function DUF4728, and Establishment of glial blood-brain barrier
udt, CG12880, CG31195, dtn, CG45263, CG33941 -> Mixed, incl. Protein of unknown function DUF4786, and G-protein coupled receptor 158/179
CG14274, crok, CG6583, twit, CG9336, CG31675, alpha-Est6, CG14401, Dbp80, CG9338, CG31676, CG7781 -> Protein quiver, and Nuclear pore cytoplasmic filaments
crok, CG6583, CG31675, CG14401, CG9338, CG31676 -> Protein quiver
Bsg, repo, alrm, CG2006, CG2310, CG4409, CG11902, moody, gcm, naz -> Mixed, incl. Regulation of glial cell differentiation, and tRNA-uridine aminocarboxypropyltransferase activity
Bsg, repo, alrm, moody, gcm -> Regulation of glial cell differentiation, and Response to nicotine
gas, CG10339, CG13893, Est-Q, Nlg1, alpha-Est8, CG6830, CG10013, Paip2, Ace, yrt, Sap47, CG10562, cora, EndoB, Prosap, CG30049, CG4382, CG5910, vlc, alpha-Est9, Nlg2, CG11961, Nlg3, Nrx-1, CG1090, CG4757, CG5397, CG13086, CG6414 -> Mixed, incl. Neurexins and neuroligins, and Carboxylesterase type B, active site
CG10339, Nlg1, CG10013, Paip2, Ace, yrt, Sap47, cora, EndoB, Prosap, CG4382, vlc, alpha-Est9, Nlg2, Nlg3, Nrx-1, CG1090, CG4757, CG5397, CG6414 -> Neurexins and neuroligins, and Cholinesterase
